A KEGG organism pathway
Organism: Rhodococcus pyridinivorans SB3094 (Prokaryotes > Bacteria > Actinomycetota > Rhodococcus)
Derived from the reference map by orthology, which does not show that the pathway is active here.

[Reaction sequence 1]
1) D-Glucose 1-phosphate => dTDP-glucose. dTTP + D-Glucose 1-phosphate <=> Diphosphate + dTDP-glucose (R02328, EC 2.7.7.24). Catalysed by glucose-1-phosphate thymidylyltransferase: Y013_10955, Y013_15075, Y013_17575.
2) dTDP-glucose => dTDP-4-oxo-6-deoxy-D-glucose. dTDP-glucose <=> dTDP-4-oxo-6-deoxy-D-glucose + H2O (R06513, EC 4.2.1.46). Catalysed by dTDP-glucose 4,6-dehydratase: Y013_10960, Y013_15080, Y013_17580.
3) dTDP-4-oxo-6-deoxy-D-glucose <=> dTDP-4-dehydro-beta-L-rhamnose (R06514, EC 5.1.3.13). Catalysed by dTDP-4-dehydrorhamnose 3,5-epimerase: Y013_10950, Y013_15070, Y013_17570.
4) dTDP-4-dehydro-beta-L-rhamnose => dTDP-L-rhamnose. dTDP-L-rhamnose + NADP+ <=> dTDP-4-dehydro-beta-L-rhamnose + NADPH + H+ (R02777, EC 1.1.1.133). Catalysed by dTDP-4-dehydrorhamnose reductase: Y013_07685.

[Compounds on the reference map, across all species]
D-Glucose 1-phosphate; dTDP-4-dehydro-beta-L-rhamnose; dTDP-glucose; dTDP-6-deoxy-beta-L-talose; dTDP-L-rhamnose; dTDP-4-amino-4,6-dideoxy-D-glucose; dTDP-D-glucuronate; dTDP-3,4-dioxo-2,6-dideoxy-D-glucose; dTDP-D-fucose; dTDP-4-dimethylamino-4,6-dideoxy-5-C-methyl-D-allose; dTDP-4-oxo-5-C-methyl-L-rhamnose; dTDP-4-amino-4,6-dideoxy-5-C-methyl-D-allose; dTDP-4-oxo-6-deoxy-D-glucose; dTDP-3-oxo-6-deoxy-D-glucose; dTDP-3-oxo-4,6-dideoxy-D-glucose; dTDP-3-amino-3,4,6-trideoxy-D-glucose; dTDP-D-desosamine; dTDP-6-deoxy-D-allose; dTDP-3-methyl-4-oxo-2,6-dideoxy-L-allose; dTDP-L-mycarose; Maltol; dTDP-L-megosamine; dTDP-L-olivose; dTDP-L-oleandrose; dTDP-4-oxo-2,6-dideoxy-D-glucose; dTDP-3-amino-3,6-dideoxy-D-glucose; dTDP-4-oxo-6-deoxy-D-allose; dTDP-4-oxo-2,6-dideoxy-L-mannose; dTDP-4-oxo-2,6-dideoxy-D-allose; dTDP-D-mycaminose; dTDP-3-amino-2,3,6-trideoxy-4-keto-D-glucose; dTDP-5-dimethyl-L-lyxose; dTDP-3-oxo-2,6-dideoxy-D-glucose; dTDP-2,6-dideoxy-D-kanosamine; dTDP-D-angolosamine; dTDP-4-oxo-2,3,6-trideoxy-D-glucose; dTDP-4-amino-2,3,4,6-tetradeoxy-D-glucose; dTDP-D-forosamine; dTDP-3-methyl-4-oxo-2,6-dideoxy-D-glucose; dTDP-3-amino-3,6-dideoxy-alpha-D-galactopyranose; dTDP-3-dimethylamino-3,6-dideoxy-alpha-D-galactopyranose; dTDP-3-dehydro-6-deoxy-alpha-D-galactopyranose; dTDP-3-acetamido-3,6-dideoxy-alpha-D-galactopyranose; dTDP-alpha-D-fucofuranose; dTDP-3-O-methyl-4-oxo-2,6-dideoxy-L-mannose; dTDP-3-N,N-dimethylamino-2,3,6-trideoxy-4-keto-D-glucose; dTDP-3-N,N-dimethylamino-4-oxo-2,3,6-trideoxy-L-allose; dTDP-4-hydroxyamino-4,6-dideoxy-alpha-D-glucose; dTDP-4-deoxy-4-thio-alpha-D-digitoxose; dTDP-3-O-methyl-beta-L-rhamnose; dTDP-4-oxo-alpha-D-xylose; dTDP-4-oxo-2-deoxy-alpha-D-pentos-2-ene; dTDP-4-oxo-2-deoxy-beta-L-xylose; dTDP-4-amino-2,4-dideoxy-beta-L-xylose; dTDP-4-methylamino-2,4-dideoxy-beta-L-xylose; dTDP-4-ethylamino-3-O-methyl-2,4-dideoxy-L-threo-pentopyranose; dTDP-3-methyl-4-oxo-alpha-D-ribopyranose; dTDP-madurosamine

Name of this pathway: Polyketide sugar unit biosynthesis - Rhodococcus pyridinivorans SB3094
KEGG pathway rpy00523
Class: Metabolism > Metabolism of terpenoids and polyketides

[Modules complete in this genome]
dTDP-L-Rha biosynthesis, Glc-1P => dTDP-L-Rha (M00793)

[Related pathways]
Novobiocin biosynthesis; Amino sugar and nucleotide sugar metabolism; Streptomycin biosynthesis
